A KEGG organism pathway
Organism: Pseudoalteromonas espejiana (Prokaryotes > Bacteria > other Gammaproteobacteria > Pseudoalteromonas)
Genes are placed on KEGG's reference pathway by orthology. The organism may not use every step.

Genes
* PESP_a3029: 5-formyltetrahydrofolate cyclo-ligase [K01934; EC 6.3.3.2]
* folA (PESP_a3384): dihydrofolate reductase [K00287; EC 1.5.1.3]
* glyA (PESP_a0873): glycine hydroxymethyltransferase [K00600; EC 2.1.2.1]
* thyA (PESP_a2929): thymidylate synthase [K00560; EC 2.1.1.45]
* PESP_a1076: hypothetical protein [K00548; EC 2.1.1.13]
* metH (PESP_a1078): 5-methyltetrahydrofolate--homocysteine methyltransferase [K00548; EC 2.1.1.13]

Name of this pathway: Folate transport and metabolism - Pseudoalteromonas espejiana
KEGG pathway pea04981
Class: Organismal Systems > Digestive system
